A KEGG organism pathway
Organism: Serratia fonticola GS2 (Prokaryotes > Bacteria > Enterobacteria > Serratia)
Derived from the reference map by orthology, which does not show that the pathway is active here.

[Reaction sequence 1]
1. Acetyl-CoA + Oxaloacetate <=> Citrate. Citrate + CoA <=> Acetyl-CoA + H2O + Oxaloacetate (R00351, EC 2.3.3.1). Catalysed by citrate synthase: gltA (AV650_11230).
2. Citrate <=> Isocitrate. Citrate <=> cis-Aconitate + H2O (R01325, EC 4.2.1.3). Catalysed by aconitate hydratase: AV650_17830; aconitate hydratase 2 / 2-methylisocitrate dehydratase: AV650_25605. Then: Isocitrate <=> cis-Aconitate + H2O (R01900, EC 4.2.1.3). Catalysed by aconitate hydratase: AV650_17830; aconitate hydratase 2 / 2-methylisocitrate dehydratase: AV650_25605. Alternatively: Citrate <=> Isocitrate (R01324, EC 4.2.1.3). Catalysed by aconitate hydratase: AV650_17830; aconitate hydratase 2 / 2-methylisocitrate dehydratase: AV650_25605.
3. Isocitrate => 2-Oxoglutarate. Isocitrate + NADP+ <=> Oxalosuccinate + NADPH + H+ (R01899, EC 1.1.1.42). Catalysed by isocitrate dehydrogenase: AV650_14935. Then: Oxalosuccinate <=> 2-Oxoglutarate + CO2 (R00268, EC 1.1.1.42). Catalysed by isocitrate dehydrogenase: AV650_14935. Alternatively: Isocitrate + NADP+ <=> 2-Oxoglutarate + CO2 + NADPH + H+ (R00267, EC 1.1.1.42). Catalysed by isocitrate dehydrogenase: AV650_14935.
4. 2-Oxoglutarate + Enzyme N6-(lipoyl)lysine => [Dihydrolipoyllysine-residue succinyltransferase] S-succinyldihydrolipoyllysine. 2-Oxoglutarate + Thiamin diphosphate <=> 3-Carboxy-1-hydroxypropyl-ThPP + CO2 (R00621, EC 1.2.4.2). Catalysed by 2-oxoglutarate dehydrogenase E1 component: AV650_11255. Then: 3-Carboxy-1-hydroxypropyl-ThPP + Enzyme N6-(lipoyl)lysine <=> [Dihydrolipoyllysine-residue succinyltransferase] S-succinyldihydrolipoyllysine + Thiamin diphosphate (R03316, EC 1.2.4.2). Catalysed by 2-oxoglutarate dehydrogenase E1 component: AV650_11255. Alternatively: 2-Oxoglutarate + Enzyme N6-(lipoyl)lysine <=> [Dihydrolipoyllysine-residue succinyltransferase] S-succinyldihydrolipoyllysine + CO2 (R01700, EC 1.2.4.2). Catalysed by 2-oxoglutarate dehydrogenase E1 component: AV650_11255.
5. [Dihydrolipoyllysine-residue succinyltransferase] S-succinyldihydrolipoyllysine <=> Succinyl-CoA + Enzyme N6-(dihydrolipoyl)lysine. Succinyl-CoA + Enzyme N6-(dihydrolipoyl)lysine <=> CoA + [Dihydrolipoyllysine-residue succinyltransferase] S-succinyldihydrolipoyllysine (R02570, EC 2.3.1.61). Catalysed by 2-oxoglutarate dehydrogenase E2 component (dihydrolipoamide succinyltransferase): AV650_11260.
6. Enzyme N6-(dihydrolipoyl)lysine <=> Enzyme N6-(lipoyl)lysine. Enzyme N6-(dihydrolipoyl)lysine + NAD+ <=> Enzyme N6-(lipoyl)lysine + NADH + H+ (R07618, EC 1.8.1.4). Catalysed by dihydrolipoyl dehydrogenase: AV650_04035, AV650_25610.
7. Succinyl-CoA <=> Succinate. ATP + Succinate + CoA <=> ADP + Orthophosphate + Succinyl-CoA (R00405, EC 6.2.1.5). Catalysed by succinyl-CoA synthetase alpha subunit: AV650_11270; succinyl-CoA synthetase beta subunit: sucC (AV650_11265).
8. Succinate <=> Fumarate. Quinone + Succinate <=> Hydroquinone + Fumarate (R02164, EC 1.3.5.1). Catalysed by succinate dehydrogenase flavoprotein subunit: sdhA (AV650_11245); succinate dehydrogenase iron-sulfur subunit: sdhB (AV650_11250); succinate dehydrogenase cytochrome b subunit: AV650_11235; succinate dehydrogenase membrane anchor subunit: sdhD (AV650_11240); succinate dehydrogenase flavoprotein subunit: AV650_05545; succinate dehydrogenase iron-sulfur subunit: AV650_05540; succinate dehydrogenase subunit C: AV650_05535; succinate dehydrogenase subunit D: AV650_05530.
9. Fumarate <=> (S)-Malate. (S)-Malate <=> Fumarate + H2O (R01082, EC 4.2.1.2). Catalysed by fumarate hydratase, class I: AV650_25665; fumarate hydratase, class II: fumC (AV650_16335).
10. (S)-Malate <=> Oxaloacetate. (S)-Malate + NAD+ <=> Oxaloacetate + NADH + H+ (R00342, EC 1.1.1.37). Catalysed by malate dehydrogenase: AV650_05855.

[Reaction sequence 2]
1. Pyruvate + Thiamin diphosphate => 2-(alpha-Hydroxyethyl)thiamine diphosphate. Pyruvate + Thiamin diphosphate <=> 2-(alpha-Hydroxyethyl)thiamine diphosphate + CO2 (R00014, EC 1.2.4.1). Catalysed by pyruvate dehydrogenase E1 component: aceE (AV650_25620).
2. 2-(alpha-Hydroxyethyl)thiamine diphosphate + Enzyme N6-(lipoyl)lysine <=> [Dihydrolipoyllysine-residue acetyltransferase] S-acetyldihydrolipoyllysine + Thiamin diphosphate (R03270, EC 1.2.4.1). Catalysed by pyruvate dehydrogenase E1 component: aceE.
3. [Dihydrolipoyllysine-residue acetyltransferase] S-acetyldihydrolipoyllysine <=> Acetyl-CoA + Enzyme N6-(dihydrolipoyl)lysine. Acetyl-CoA + Enzyme N6-(dihydrolipoyl)lysine <=> CoA + [Dihydrolipoyllysine-residue acetyltransferase] S-acetyldihydrolipoyllysine (R02569, EC 2.3.1.12). Catalysed by pyruvate dehydrogenase E2 component (dihydrolipoyllysine-residue acetyltransferase): aceF (AV650_25615).
- Alternative to steps 1-3: Pyruvate => Acetyl-CoA. Pyruvate + CoA + NAD+ <=> Acetyl-CoA + CO2 + NADH + H+ (R00209, EC 1.2.1.104). Catalysed by pyruvate dehydrogenase E1 component: aceE; dihydrolipoyl dehydrogenase: AV650_04035, AV650_25610; pyruvate dehydrogenase E2 component (dihydrolipoyllysine-residue acetyltransferase): aceF. Alternatively: 2 Reduced ferredoxin + Acetyl-CoA + CO2 + 2 H+ <=> 2 Oxidized ferredoxin + Pyruvate + CoA (R01196, EC 1.2.7.1). Catalysed by pyruvate-ferredoxin/flavodoxin oxidoreductase: AV650_17540. Alternatively: Pyruvate + CoA + Oxidized flavodoxin <=> Acetyl-CoA + CO2 + Reduced flavodoxin (R10866, EC 1.2.8.1). Catalysed by pyruvate-ferredoxin/flavodoxin oxidoreductase: AV650_17540.
4. Enzyme N6-(dihydrolipoyl)lysine <=> Enzyme N6-(lipoyl)lysine. Reaction R07618 (AV650_04035, AV650_25610), as in step 6 of reaction sequence 1.

[Further reactions]
- Oxaloacetate => Phosphoenolpyruvate. ATP + Oxaloacetate <=> ADP + Phosphoenolpyruvate + CO2 (R00341, EC 4.1.1.49). Catalysed by phosphoenolpyruvate carboxykinase (ATP): AV650_04685.

[Compounds on the reference map, across all species]
Pyruvate; Acetyl-CoA; 2-Oxoglutarate; Oxaloacetate; Succinate; Thiamin diphosphate; Phosphoenolpyruvate; Succinyl-CoA; Fumarate; (S)-Malate; Citrate; Isocitrate; cis-Aconitate; 2-(alpha-Hydroxyethyl)thiamine diphosphate; Oxalosuccinate; 3-Carboxy-1-hydroxypropyl-ThPP; Enzyme N6-(lipoyl)lysine; Enzyme N6-(dihydrolipoyl)lysine; [Dihydrolipoyllysine-residue succinyltransferase] S-succinyldihydrolipoyllysine; [Dihydrolipoyllysine-residue acetyltransferase] S-acetyldihydrolipoyllysine

Name of this pathway: Citrate cycle (TCA cycle) - Serratia fonticola GS2
KEGG pathway sfg00020
Class: Metabolism > Carbohydrate metabolism

The citrate cycle (TCA cycle, Krebs cycle) is an important aerobic pathway for the final steps of the oxidation of carbohydrates and fatty acids. The cycle starts with acetyl-CoA, the activated form of acetate, derived from glycolysis and pyruvate oxidation for carbohydrates and from beta oxidation of fatty acids. The two-carbon acetyl group in acetyl-CoA is transferred to the four-carbon compound of oxaloacetate to form the six-carbon compound of citrate. In a series of reactions two carbons in citrate are oxidized to CO2 and the reaction pathway supplies NADH for use in the oxidative phosphorylation and other metabolic processes. The pathway also supplies important precursor metabolites including 2-oxoglutarate. At the end of the cycle the remaining four-carbon part is transformed back to oxaloacetate. According to the genome sequence data, many organisms seem to lack genes for the full cycle, but contain genes for specific segments.

[Modules complete in this genome]
- Citrate cycle, first carbon oxidation, oxaloacetate => 2-oxoglutarate (M00010)
- Citrate cycle, second carbon oxidation, 2-oxoglutarate => oxaloacetate (M00011)
- Gluconeogenesis, oxaloacetate => fructose-6P (M00003)
- Citrate cycle (TCA cycle, Krebs cycle) (M00009)
- Pyruvate oxidation, pyruvate => acetyl-CoA (M00307)

[Related pathways]
- Glycolysis / Gluconeogenesis; Ascorbate and aldarate metabolism; Fatty acid biosynthesis; Fatty acid degradation; Oxidative phosphorylation; Arginine biosynthesis; Alanine, aspartate and glutamate metabolism; Valine, leucine and isoleucine degradation; Tyrosine metabolism; D-Amino acid metabolism; Glyoxylate and dicarboxylate metabolism
